GDP-L-fucose biosynthesis via de novo pathway in Croceimicrobium hydrocarbonivorans

Class: Nucleotide-sugar biosynthesis. Proteins placed by automatic annotation (unreviewed entries).

Sub-pathway: GDP-L-fucose from GDP-alpha-D-mannose
Step 2 of 2: GDP-L-fucose synthase (EC 1.1.1.271). Genes: fcl (H4K34_02595, A0A7H0VGA3)
  GDP-beta-L-fucose + NADP(+) = GDP-4-dehydro-alpha-D-rhamnose + NADPH + H(+) [RHEA:18885]
